Gut microbiome atlas model msp_0219: Reactions with no subsystem (part 1 of 3)
Organism: unclassified Bacteroides (metagenomic species pangenome msp_0219)
590 reactions.

1. CoA:NAD+ oxidoreductase, EC 1.8.1.14
   NADH + H+ + CoA-disulfide => NAD + 2 CoA  (cytosol)

2. glutathione:NAD+ oxidoreductase, EC 1.8.1.7
   NADH + H+ + Oxidized glutathione => NAD + 2 GSH  (cytosol)

3. Biomass_Bacteria
   54.613 H2O + 59.98 ATP + 0.001787 NAD + 4.5e-05 NADH + 0.000335 NADPH + 0.000112 NADP + 0.000168 CoA + 0.01128 NH3 + 0.000223 FAD + 0.000223 Pyridoxal phosphate + 0.000223 S-Adenosyl-L-methionine + 0.000279 Acetyl-CoA + 0.2557 L-Glutamate + 0.000223 Heme + 0.003008 Mn2+ + 0.5953 Glycine + 0.003008 Zn2+ + 0.4991 L-Alanine + 0.2091 GTP + 0.3334 L-Lysine + 0.2342 L-Aspartate + 0.000223 GSH + 0.00376 Sulfate + 0.2874 L-Arginine + 0.1298 CTP + 0.2557 L-Glutamine + 0.2097 L-Serine + 0.000223 TPP + 0.003008 Cu2+ + 0.1493 L-Methionine + 0.1401 UTP + 0.004512 Ca2+ + 0.05523 L-Tryptophan + 0.18 L-Phenylalanine + 0.134 L-Tyrosine + 3.1e-05 Malonyl-CoA + 9.8e-05 Succinyl-CoA + 0.08899 L-Cysteine + 0.000223 Tetrahydrofolate + 0.004512 Cl- + 0.4378 L-Leucine + 0.02481 dATP + 0.03327 Putrescine + 0.0921 L-Histidine + 0.000223 5-10-Methylenetetrahydrofolate + 0.2148 L-Proline + 0.2342 L-Asparagine + 0.003008 Co2+ + 0.4119 L-Valine + 0.2465 L-Threonine + 0.000223 10-Formyltetrahydrofolate + 0.000223 Chorismate + 0.000223 Riboflavin + 0.02561 dGTP + 0.007519 Mg + 0.006744 Spermidine + 0.2823 L-Isoleucine + 0.000223 5-Methyltetrahydrofolate + 0.02561 dCTP + 0.02481 TTP + 0.000223 Siroheme + 5.5e-05 Bactoprenyl diphosphate + 0.006767 Fe2+ + 0.006767 fe3 + 0.001345 two linked disacharide tripeptide murein units (uncrosslinked, middle of chain) + 0.000605 two disacharide linked murein units, tripeptide crosslinked tetrapeptide (A2pm->D-ala) (middle of chain) + 0.005381 two linked disacharide tetrapeptide murein units (uncrosslinked, middle of chain) + 0.005448 two disacharide linked murein units, tetrapeptide corsslinked tetrapeptide (A2pm->D-ala) (middle of chain) + 0.000673 three disacharide linked murein units (tetrapeptide crosslinked tetrapeptide (A2pm->D-ala) & tetrapeptide corsslinked tetrapeptide (A2pm->D-ala)) (middle of chain) => 59.81 ADP + 58.8062 Phosphate + 0.7498 PPi + 59.81 H+ + Biomass  (cytosol)

4. Triphosphate phosphohydrolase, EC 3.6.1.25, 3.6.1.1
   Phosphate + PPi => H2O + Triphosphate  (cytosol)

5. ATP:polyphosphate phosphotransferase, EC 2.7.4.1
   ADP + H+ + Triphosphate => ATP + PPi  (cytosol)

6. adenylate kinase (Inorganic triphosphate), EC 2.7.4.3
   AMP + H+ + Triphosphate <=> ADP + PPi  (cytosol)

7. 2,3-Diaminopropionate ammonia-lyase, EC 4.3.1.15
   H2O + H+ + 2,3-Diaminopropionate => 2 NH3 + Pyruvate  (cytosol)

8. Cystathionine L-homocysteine-lyase (deaminating), EC 4.4.1.8
   H2O + Cystathionine <=> NH3 + Pyruvate + Homocysteine  (cytosol)

9. 2-Acetolactate pyruvate-lyase (carboxylating), EC 2.2.1.6
   TPP + ALCTT <=> Pyruvate + 2-Hydroxyethyl-ThPP  (cytosol)

10. rxn05938, EC 1.2.7.1
   CoA + Pyruvate + Oxidizedferredoxin => CO2 + Acetyl-CoA + H+ + Reducedferredoxin  (cytosol)

11. Acetyl-CoA:maltose O-acetyltransferase, EC 2.3.1.79
   Acetyl-CoA + Maltose => CoA + Acetyl-maltose  (cytosol)

12. Acetyl-CoA:kanamycin-B N6'-acetyltransferase, EC 2.3.1.82
   Acetyl-CoA + Bekanamycin => CoA + H+ + N6'-Acetylkanamycin-B  (cytosol)

13. dTDP-4-acetamido-4,6-dideoxy-D-glucose:2-oxoglutarate, EC 2.6.1.33
   CoA + 2-Oxoglutarate + H+ + dTDP-4-acetamido-4,6-dideoxy-D-glucose <=> Acetyl-CoA + L-Glutamate + dTDP-4-oxo-6-deoxy-D-glucose  (cytosol)

14. Acetyl-CoA:chloramphenicol O3-acetyltransferase, EC 2.3.1.28
   Acetyl-CoA + Chloramphenicol => CoA + Chloramphenicol 3-acetate  (cytosol)

15. KAS8, EC 2.3.1.41
   14 NADPH + Acetyl-CoA + 20 H+ + 7 Malonyl-CoA => 6 H2O + 14 NADP + 8 CoA + 7 CO2 + Palmitate  (cytosol)

16. b-ketoacyl synthetase (n-C14:0), EC 2.3.1.41
   12 NADPH + Acetyl-CoA + 17 H+ + 6 Malonyl-CoA => 5 H2O + 12 NADP + 7 CoA + 6 CO2 + Myristic acid  (cytosol)

17. Acyl-CoA:beta-D-galactoside 6-acetyltransferase, EC 2.3.1.18
   Acetyl-CoA + beta-D-Galactoside => CoA + 6-Acetyl-beta-D-galactoside  (cytosol)

18. Acetyl-CoA:carbon-dioxide ligase (ADP-forming), EC 6.4.1.2
   Acetyl-CoA + Carboxybiotin-carboxyl-carrier protein => Malonyl-CoA + Holo-[carboxylase]  (cytosol)

19. KAS1, EC 2.3.1.41
   10 NADPH + 14 H+ + 5 Malonyl-CoA + Isobutyryl-CoA => 4 H2O + 10 NADP + 6 CoA + 5 CO2 + fa1  (cytosol)

20. FACOAL140(ISO), EC 6.2.1.3
   ATP + CoA + H+ + fa1 => PPi + AMP + fa1coa  (cytosol)

21. G3POA_BS, EC 2.3.1.15
   Glycerol-3-phosphate + 0.1 Palmitoyl-CoA + 0.03 strcoa + 0.03 Myristoyl-CoA + 0.07 fa11coa + 0.17 fa12coa + 0.01 fa1coa + 0.2 fa3coa + 0.34 fa4coa + 0.05 fa6coa <=> CoA + 0.01 1ag3p_BS  (cytosol)

22. glycerol-3-phosphate O-acyltransferase, EC 2.3.1.15
   Glycerol-3-phosphate + 0.1 Palmitoyl-CoA + 0.03 strcoa + 0.03 Myristoyl-CoA + 0.07 Iso-C17:0 CoA + 0.17 Anteiso-C17:0 CoA + 0.01 Iso-C14:0 CoA + 0.2 Iso-C15:0 CoA + 0.34 Anteiso-C15:0 CoA + 0.05 Iso-C16:0 CoA <=> CoA + 0.01 1ag3p_BS  (cytosol)

23. isotetradecanoyl-glycerol-3-phosphate O-acyltransferase, EC 2.3.1.15
   Glycerol-3-phosphate + fa1coa => CoA + 1-isotetradecanoyl-sn-glycerol 3-phosphate  (cytosol)

24. isotetradecanoyl-1-acylglycerol-3-phosphate O-acyltransferase, EC 2.3.1.51
   fa1coa + 1-isotetradecanoyl-sn-glycerol 3-phosphate => CoA + 1,2-diisotetradecanoyl-sn-glycerol 3-phosphate  (cytosol)

25. isotetradecanoyl-phosphatidate cytidylyltransferase, EC 2.7.7.41
   CTP + 1,2-diisotetradecanoyl-sn-glycerol 3-phosphate <=> PPi + CDP-1,2-diisotetradecanoylglycerol  (cytosol)

26. isotetradecanoyl-CDPdiacylglycerol-serine O-phosphatidyltransferase, EC 2.7.8.8
   L-Serine + CDP-1,2-diisotetradecanoylglycerol => CMP + H+ + Diisotetradecanoylphosphatidylserine  (cytosol)

27. isotetradecanoyl-CDPdiacylglycerol:sn-glycerol-3-phosphate 3-phosphatidyltransferase, EC 2.7.8.5
   Glycerol-3-phosphate + CDP-1,2-diisotetradecanoylglycerol => CMP + Diisotetradecanoylphosphatidylglycerophosphate  (cytosol)

28. isotetradecanoyl-Phosphatidylglycerophosphate phosphohydrolase, EC 3.1.3.27
   H2O + Diisotetradecanoylphosphatidylglycerophosphate => Phosphate + H+ + Diisotetradecanoylphosphatidylglycerol  (cytosol)

29. fatty-acid--CoA ligase (Iso-C14:0), EC 6.2.1.3
   ATP + CoA + H+ + fa1 => PPi + AMP + Iso-C14:0 CoA  (cytosol)

30. KAS11, EC 2.3.1.41
   12 NADPH + 17 H+ + 6 Malonyl-CoA + Isovaleryl-CoA => 5 H2O + 12 NADP + 7 CoA + 6 CO2 + fa11  (cytosol)

31. FACOAL170(ISO), EC 6.2.1.3
   ATP + CoA + H+ + fa11 => PPi + AMP + fa11coa  (cytosol)

32. isoheptadecanoyl-glycerol-3-phosphate O-acyltransferase, EC 2.3.1.15
   Glycerol-3-phosphate + fa11coa => CoA + 1-isoheptadecanoyl-sn-glycerol 3-phosphate  (cytosol)

33. isoheptadecanoyl-1-acylglycerol-3-phosphate O-acyltransferase, EC 2.3.1.51
   fa11coa + 1-isoheptadecanoyl-sn-glycerol 3-phosphate => CoA + 1,2-diisoheptadecanoyl-sn-glycerol 3-phosphate  (cytosol)

34. isoheptadecanoyl-phosphatidate cytidylyltransferase, EC 2.7.7.41
   CTP + 1,2-diisoheptadecanoyl-sn-glycerol 3-phosphate <=> PPi + CDP-1,2-diisoheptadecanoylglycerol  (cytosol)

35. isoheptadecanoyl-CDPdiacylglycerol-serine O-phosphatidyltransferase, EC 2.7.8.8
   L-Serine + CDP-1,2-diisoheptadecanoylglycerol => CMP + H+ + Diisoheptadecanoylphosphatidylserine  (cytosol)

36. isoheptadecanoyl-CDPdiacylglycerol:sn-glycerol-3-phosphate 3-phosphatidyltransferase, EC 2.7.8.5
   Glycerol-3-phosphate + CDP-1,2-diisoheptadecanoylglycerol => CMP + Diisoheptadecanoylphosphatidylglycerophosphate  (cytosol)

37. isoheptadecanoyl-Phosphatidylglycerophosphate phosphohydrolase, EC 3.1.3.27
   H2O + Diisoheptadecanoylphosphatidylglycerophosphate => Phosphate + H+ + Diisoheptadecanoylphosphatidylglycerol  (cytosol)

38. fatty-acid--CoA ligase (Iso-C17:0), EC 6.2.1.3
   ATP + CoA + H+ + fa11 => PPi + AMP + Iso-C17:0 CoA  (cytosol)

39. KAS12, EC 2.3.1.41
   12 NADPH + 17 H+ + 6 Malonyl-CoA + 2-Methylbutyryl-CoA => 5 H2O + 12 NADP + 7 CoA + 6 CO2 + fa12  (cytosol)

40. FACOAL170(anteiso), EC 6.2.1.3
   ATP + CoA + H+ + fa12 => PPi + AMP + fa12coa  (cytosol)

41. anteisoheptadecanoyl-glycerol-3-phosphate O-acyltransferase, EC 2.3.1.15
   Glycerol-3-phosphate + fa12coa => CoA + 1-anteisoheptadecanoyl-sn-glycerol 3-phosphate  (cytosol)

42. anteisoheptadecanoyl-1-acylglycerol-3-phosphate O-acyltransferase, EC 2.3.1.51
   fa12coa + 1-anteisoheptadecanoyl-sn-glycerol 3-phosphate => CoA + 1,2-dianteisoheptadecanoyl-sn-glycerol 3-phosphate  (cytosol)

43. anteisoheptadecanoyl-phosphatidate cytidylyltransferase, EC 2.7.7.41
   CTP + 1,2-dianteisoheptadecanoyl-sn-glycerol 3-phosphate <=> PPi + CDP-1,2-dianteisoheptadecanoylglycerol  (cytosol)

44. anteisoheptadecanoyl-CDPdiacylglycerol-serine O-phosphatidyltransferase, EC 2.7.8.8
   L-Serine + CDP-1,2-dianteisoheptadecanoylglycerol => CMP + H+ + Dianteisoheptadecanoylphosphatidylserine  (cytosol)

45. anteisoheptadecanoyl-CDPdiacylglycerol:sn-glycerol-3-phosphate 3-phosphatidyltransferase, EC 2.7.8.5
   Glycerol-3-phosphate + CDP-1,2-dianteisoheptadecanoylglycerol => CMP + Dianteisoheptadecanoylphosphatidylglycerophosphate  (cytosol)

46. anteisoheptadecanoyl-Phosphatidylglycerophosphate phosphohydrolase, EC 3.1.3.27
   H2O + Dianteisoheptadecanoylphosphatidylglycerophosphate => Phosphate + H+ + Dianteisoheptadecanoylphosphatidylglycerol  (cytosol)

47. fatty-acid--CoA ligase (anteiso-C17:0), EC 6.2.1.3
   ATP + CoA + H+ + fa12 => PPi + AMP + Anteiso-C17:0 CoA  (cytosol)

48. KAS3, EC 2.3.1.41
   10 NADPH + 14 H+ + 5 Malonyl-CoA + Isovaleryl-CoA => 4 H2O + 10 NADP + 6 CoA + 5 CO2 + fa3  (cytosol)

49. FACOAL150(ISO), EC 6.2.1.3
   ATP + CoA + H+ + fa3 => PPi + AMP + fa3coa  (cytosol)

50. isopentadecanoyl-glycerol-3-phosphate O-acyltransferase, EC 2.3.1.15
   Glycerol-3-phosphate + fa3coa => CoA + 1-isopentadecanoyl-sn-glycerol 3-phosphate  (cytosol)

51. isopentadecanoyl-1-acylglycerol-3-phosphate O-acyltransferase, EC 2.3.1.51
   fa3coa + 1-isopentadecanoyl-sn-glycerol 3-phosphate => CoA + 1,2-diisopentadecanoyl-sn-glycerol 3-phosphate  (cytosol)

52. isopentadecanoyl-phosphatidate cytidylyltransferase, EC 2.7.7.41
   CTP + 1,2-diisopentadecanoyl-sn-glycerol 3-phosphate <=> PPi + CDP-1,2-diisopentadecanoylglycerol  (cytosol)

53. isopentadecanoyl-CDPdiacylglycerol-serine O-phosphatidyltransferase, EC 2.7.8.8
   L-Serine + CDP-1,2-diisopentadecanoylglycerol => CMP + H+ + Diisopentadecanoylphosphatidylserine  (cytosol)

54. isopentadecanoyl-CDPdiacylglycerol:sn-glycerol-3-phosphate 3-phosphatidyltransferase, EC 2.7.8.5
   Glycerol-3-phosphate + CDP-1,2-diisopentadecanoylglycerol => CMP + Diisopentadecanoylphosphatidylglycerophosphate  (cytosol)

55. isopentadecanoyl-Phosphatidylglycerophosphate phosphohydrolase, EC 3.1.3.27
   H2O + Diisopentadecanoylphosphatidylglycerophosphate => Phosphate + H+ + Diisopentadecanoylphosphatidylglycerol  (cytosol)

56. fatty-acid--CoA ligase (Iso-C15:0), EC 6.2.1.3
   ATP + CoA + H+ + fa3 => PPi + AMP + Iso-C15:0 CoA  (cytosol)

57. KAS4, EC 2.3.1.41
   10 NADPH + 14 H+ + 5 Malonyl-CoA + 2-Methylbutyryl-CoA => 4 H2O + 10 NADP + 6 CoA + 5 CO2 + fa4  (cytosol)

58. FACOAL150(anteiso), EC 6.2.1.3
   ATP + CoA + H+ + fa4 => PPi + AMP + fa4coa  (cytosol)

59. anteisopentadecanoyl-glycerol-3-phosphate O-acyltransferase, EC 2.3.1.15
   Glycerol-3-phosphate + fa4coa => CoA + 1-anteisopentadecanoyl-sn-glycerol 3-phosphate  (cytosol)

60. anteisopentadecanoyl-1-acylglycerol-3-phosphate O-acyltransferase, EC 2.3.1.51
   fa4coa + 1-anteisopentadecanoyl-sn-glycerol 3-phosphate => CoA + 1,2-dianteisopentadecanoyl-sn-glycerol 3-phosphate  (cytosol)

61. anteisopentadecanoyl-phosphatidate cytidylyltransferase, EC 2.7.7.41
   CTP + 1,2-dianteisopentadecanoyl-sn-glycerol 3-phosphate <=> PPi + CDP-1,2-dianteisopentadecanoylglycerol  (cytosol)

62. anteisopentadecanoyl-CDPdiacylglycerol-serine O-phosphatidyltransferase, EC 2.7.8.8
   L-Serine + CDP-1,2-dianteisopentadecanoylglycerol => CMP + H+ + Dianteisopentadecanoylphosphatidylserine  (cytosol)

63. anteisopentadecanoyl-CDPdiacylglycerol:sn-glycerol-3-phosphate 3-phosphatidyltransferase, EC 2.7.8.5
   Glycerol-3-phosphate + CDP-1,2-dianteisopentadecanoylglycerol => CMP + Dianteisopentadecanoylphosphatidylglycerophosphate  (cytosol)

64. anteisopentadecanoyl-Phosphatidylglycerophosphate phosphohydrolase, EC 3.1.3.27
   H2O + Dianteisopentadecanoylphosphatidylglycerophosphate => Phosphate + H+ + Dianteisopentadecanoylphosphatidylglycerol  (cytosol)

65. fatty-acid--CoA ligase (anteiso-C15:0), EC 6.2.1.3
   ATP + CoA + H+ + fa4 => PPi + AMP + Anteiso-C15:0 CoA  (cytosol)

66. KAS6, EC 2.3.1.41
   12 NADPH + 17 H+ + 6 Malonyl-CoA + Isobutyryl-CoA => 5 H2O + 12 NADP + 7 CoA + 6 CO2 + fa6  (cytosol)

67. FACOAL160(ISO), EC 6.2.1.3
   ATP + CoA + H+ + fa6 => PPi + AMP + fa6coa  (cytosol)

68. isohexadecanoyl-glycerol-3-phosphate O-acyltransferase, EC 2.3.1.15
   Glycerol-3-phosphate + fa6coa => CoA + 1-isohexadecanoyl-sn-glycerol 3-phosphate  (cytosol)

69. isohexadecanoyl-1-acylglycerol-3-phosphate O-acyltransferase, EC 2.3.1.51
   fa6coa + 1-isohexadecanoyl-sn-glycerol 3-phosphate => CoA + 1,2-diisohexadecanoyl-sn-glycerol 3-phosphate  (cytosol)

70. isohexadecanoyl-phosphatidate cytidylyltransferase, EC 2.7.7.41
   CTP + 1,2-diisohexadecanoyl-sn-glycerol 3-phosphate <=> PPi + CDP-1,2-diisohexadecanoylglycerol  (cytosol)

71. isohexadecanoyl-CDPdiacylglycerol-serine O-phosphatidyltransferase, EC 2.7.8.8
   L-Serine + CDP-1,2-diisohexadecanoylglycerol => CMP + H+ + Diisohexadecanoylphosphatidylserine  (cytosol)

72. isohexadecanoyl-CDPdiacylglycerol:sn-glycerol-3-phosphate 3-phosphatidyltransferase, EC 2.7.8.5
   Glycerol-3-phosphate + CDP-1,2-diisohexadecanoylglycerol => CMP + Diisohexadecanoylphosphatidylglycerophosphate  (cytosol)

73. isohexadecanoyl-Phosphatidylglycerophosphate phosphohydrolase, EC 3.1.3.27
   H2O + Diisohexadecanoylphosphatidylglycerophosphate => Phosphate + H+ + Diisohexadecanoylphosphatidylglycerol  (cytosol)

74. fatty-acid--CoA ligase (Iso-C16:0), EC 6.2.1.3
   ATP + CoA + H+ + fa6 => PPi + AMP + Iso-C16:0 CoA  (cytosol)

75. b-ketoacyl synthetase (Anteiso-C17:1), EC 2.3.1.41
   11 NADPH + 16 H+ + 6 Malonyl-CoA + 2-Methylbutyryl-CoA <=> 5 H2O + 11 NADP + 7 CoA + 6 CO2 + Fatty acid (Anteiso-C17:1)  (cytosol)

76. fatty-acid--CoA ligase (anteiso-C17:1), EC 6.2.1.3
   ATP + CoA + Fatty acid (Anteiso-C17:1) => PPi + AMP + Anteiso-C17:1 CoA  (cytosol)

77. b-ketoacyl synthetase (n-C18:0), EC 2.3.1.41
   16 NADPH + Acetyl-CoA + 23 H+ + 8 Malonyl-CoA => 7 H2O + 16 NADP + 9 CoA + 8 CO2 + ocdca  (cytosol)

78. fatty-acid-CoA ligase (octadecanoate transport via vectoral Co-A coupling), EC 6.2.1.3
   ATP + CoA + H+ + ocdca => PPi + AMP + strcoa  (cytosol)

79. stearoyl-1-acylglycerol-3-phosphate O-acyltransferase, EC 2.3.1.51
   strcoa + 1-octadecanoyl-sn-glycerol 3-phosphate => CoA + 1,2-dioctadecanoyl-sn-glycerol 3-phosphate  (cytosol)

80. CDP-diacylglycerol synthetase (n-C18:0), EC 2.7.7.41
   CTP + 1,2-dioctadecanoyl-sn-glycerol 3-phosphate <=> PPi + CDP-1,2-dioctadecanoylglycerol  (cytosol)

81. Phosphatidylglycerol synthase (n-C18:0), EC 2.7.8.5
   Glycerol-3-phosphate + CDP-1,2-dioctadecanoylglycerol <=> CMP + Phosphatidylglycerophosphate dioctadecanoyl  (cytosol)

82. phosphatidylglycerol phosphate phosphatase (n-C18:0), EC 3.1.3.27
   H2O + Phosphatidylglycerophosphate dioctadecanoyl => Phosphate + H+ + Phosphatidylglycerol dioctadecanoyl  (cytosol)

83. Phospholipase A1 (phosphatidylglycerol, n-C18:0) (periplasm), EC 3.1.1.32
   H2O + Phosphatidylglycerol dioctadecanoyl => H+ + ocdca + 2-Acyl-sn-glycero-3-phosphoglycerol octadecanoyl  (cytosol)

84. Phospholipase A2 (phosphatidylethanolamine, n-C18:0) (periplasm), EC 3.1.1.4
   H2O + phosphatidylethanolamine dioctadecanoyl <=> 3 H+ + ocdca + L-2-Lysophosphatidylethanolamine  (cytosol)

85. Lysophospholipase L1 (2-acylglycerophosphoethanolamine, n-C18:0) (periplasm), EC 3.1.1.5
   H2O + H+ + L-2-Lysophosphatidylethanolamine => Glycerophosphoethanolamine + ocdca  (cytosol)

86. Lysophospholipase L1 (2-acylglycerophosphoethanolamine, n-C18:1) (periplasm), EC 3.1.1.5
   H2O + L-2-Lysophosphatidylethanolamine => H+ + Glycerophosphoethanolamine + octadecenoate  (cytosol)

87. fatty-acid-CoA ligase (octadecenoate transport via vectoral Co-A coupling), EC 6.2.1.3
   ATP + CoA + H+ + octadecenoate => PPi + AMP + Octadecenoyl-CoA  (cytosol)

88. Lysophospholipase L2 (2-acylglycerophosphoglycerol, n-C18:0), EC 3.1.1.5
   H2O + 2-Acyl-sn-glycero-3-phosphoglycerol octadecanoyl => H+ + ocdca + Glycerophosphoglycerol  (cytosol)

89. Glycerophosphodiester phosphodiesterase (Glycerophosphoglycerol), EC 3.1.4.46
   H2O + Glycerophosphoglycerol => Glycerol-3-phosphate + Glycerol  (cytosol)

90. glycerol-3-phosphate acyltransferase (C12:0), EC 2.3.1.15
   Glycerol-3-phosphate + Dodecanoyl-ACP => ACP + 1-dodecanoyl-sn-glycerol 3-phosphate  (cytosol)

91. 1-tetradec-7-enoyl-sn-glycerol 3-phosphate O-acyltransferase (n-C14:1), EC 2.3.1.51
   Tetradecenoyl-ACP + 1-tetradec-7-enoyl-sn-glycerol 3-phosphate <=> ACP + 1,2-ditetradec-7-enoyl-sn-glycerol 3-phosphate  (cytosol)

92. 1-octadec-7-enoyl-sn-glycerol 3-phosphate O-acyltransferase (n-C18:1), EC 2.3.1.51
   Octadecenoyl-ACP + 1-octadec-11-enoyl-sn-glycerol 3-phosphate <=> ACP + 1,2-dioctadec-11-enoyl-sn-glycerol 3-phosphate  (cytosol)

93. glycerol-3-phosphate acyltransferase (C14:1), EC 2.3.1.15
   Glycerol-3-phosphate + Tetradecenoyl-ACP <=> ACP + 1-tetradec-7-enoyl-sn-glycerol 3-phosphate  (cytosol)

94. glycerol-3-phosphate acyltransferase (C18:1), EC 2.3.1.15
   Glycerol-3-phosphate + Octadecenoyl-ACP <=> ACP + 1-octadec-11-enoyl-sn-glycerol 3-phosphate  (cytosol)

95. b-ketoacyl synthetase (Iso-C13:0), EC 2.3.1.41
   6 NADPH + 9 H+ + 3 Malonyl-acyl-carrierprotein- + Iso-C7:0 ACP <=> 3 H2O + 6 NADP + 3 CO2 + 3 ACP + Iso-C13:0 ACP  (cytosol)

96. b-ketoacyl synthetase (Iso-C14:0), EC 2.3.1.41
   8 NADPH + 12 H+ + 4 Malonyl-acyl-carrierprotein- + Iso-C6:0 ACP <=> 4 H2O + 8 NADP + 4 CO2 + 4 ACP + Iso-C14:0 ACP  (cytosol)

97. b-ketoacyl synthetase (Iso-C15:0), EC 2.3.1.41
   8 NADPH + 12 H+ + 4 Malonyl-acyl-carrierprotein- + Iso-C7:0 ACP <=> 4 H2O + 8 NADP + 4 CO2 + 4 ACP + iso-C15:0 ACP  (cytosol)

98. b-ketoacyl synthetase (C15:0), EC 2.3.1.41
   10 NADPH + 15 H+ + 5 Malonyl-acyl-carrierprotein- + Fatty Acid (n-C5:0 ACP) <=> 5 H2O + 10 NADP + 5 CO2 + 5 ACP + pentadecanoyl-ACP (n-C15:0ACP)  (cytosol)

99. b-ketoacyl synthetase (Iso-C16:0), EC 2.3.1.41
   10 NADPH + 15 H+ + 5 Malonyl-acyl-carrierprotein- + Iso-C6:0 ACP <=> 5 H2O + 10 NADP + 5 CO2 + 5 ACP + Iso-C16:0 ACP  (cytosol)

100. b-ketoacyl synthetase (Iso-C17:0), EC 2.3.1.41
   10 NADPH + 15 H+ + 5 Malonyl-acyl-carrierprotein- + Iso-C7:0 ACP <=> 5 H2O + 10 NADP + 5 CO2 + 5 ACP + Iso-C17:0 ACP  (cytosol)

101. b-ketoacyl synthetase (C17:0), EC 2.3.1.41
   12 NADPH + 18 H+ + 6 Malonyl-acyl-carrierprotein- + Fatty Acid (n-C5:0 ACP) <=> 6 H2O + 12 NADP + 6 CO2 + 6 ACP + heptadecanoyl-ACP (n-C17:0ACP)  (cytosol)

102. Lysophospholipase L1 (2-acylglycerophosphotidate, n-C18:1) (periplasm), EC 3.1.1.5
   H2O + 1-octadec-11-enoyl-sn-glycerol 3-phosphate => H+ + Glycerol-3-phosphate + octadecenoate  (cytosol)

103. glycerol-3-phosphate acyltransferase (C14:0), EC 2.3.1.15
   Glycerol-3-phosphate + Myristoyl-ACP => ACP + 1-tetradecanoyl-sn-glycerol 3-phosphate  (cytosol)

104. 1-tetradecanoyl-sn-glycerol 3-phosphate O-acyltransferase (n-C14:0), EC 2.3.1.51
   Myristoyl-ACP + 1-tetradecanoyl-sn-glycerol 3-phosphate => ACP + 1,2-ditetradecanoyl-sn-glycerol 3-phosphate  (cytosol)

105. CDP-diacylglycerol synthetase (n-C14:0), EC 2.7.7.41
   CTP + 1,2-ditetradecanoyl-sn-glycerol 3-phosphate <=> PPi + CDP-1,2-ditetradecanoylglycerol  (cytosol)

106. Phosphatidylglycerol synthase (n-C14:0), EC 2.7.8.5
   Glycerol-3-phosphate + CDP-1,2-ditetradecanoylglycerol <=> CMP + Phosphatidylglycerophosphate ditetradecanoyl  (cytosol)

107. phosphatidylglycerol phosphate phosphatase (n-C14:0), EC 3.1.3.27
   H2O + Phosphatidylglycerophosphate ditetradecanoyl => Phosphate + H+ + Phosphatidylglycerol ditetradecanoyl  (cytosol)

108. Phospholipase A1 (phosphatidylglycerol, n-C14:0) (periplasm), EC 3.1.1.32
   H2O + Phosphatidylglycerol ditetradecanoyl => H+ + Myristic acid + 2-Acyl-sn-glycero-3-phosphoglycerol tetradecanoyl  (cytosol)

109. Lysophospholipase L2 (2-acylglycerophosphoglycerol, n-C14:0), EC 3.1.1.5
   H2O + 2-Acyl-sn-glycero-3-phosphoglycerol tetradecanoyl => H+ + Glycerophosphoglycerol + Myristic acid  (cytosol)

110. Phospholipase A2 (phosphatidylglycerol, n-C14:0) (periplasm), EC 3.1.1.4
   H2O + Phosphatidylglycerol ditetradecanoyl => H+ + Myristic acid + 1-Acyl-sn-glycero-3-phosphoglycerol tetradecanoyl  (cytosol)

111. Lysophospholipase L1 (2-acylglycerophosphoglycerol, n-C14:0) (periplasm), EC 3.1.1.5
   H2O + 1-Acyl-sn-glycero-3-phosphoglycerol tetradecanoyl => H+ + Glycerophosphoglycerol + Myristic acid  (cytosol)

112. Phosphatidylserine syntase (n-C14:0), EC 2.7.8.8
   L-Serine + CDP-1,2-ditetradecanoylglycerol => CMP + H+ + phosphatidylserine ditetradecanoyl  (cytosol)

113. Phosphatidylserine decarboxylase (n-C14:0), EC 4.1.1.65
   2 H+ + phosphatidylserine ditetradecanoyl <=> CO2 + phosphatidylethanolamine ditetradecanoyl  (cytosol)

114. Phospholipase A1 (phosphatidylethanolamine, n-C14:0) (periplasm), EC 3.1.1.32
   H2O + phosphatidylethanolamine ditetradecanoyl => H+ + Myristic acid + 2-Acyl-sn-glycero-3-phosphoethanolamine tetradecanoyl  (cytosol)

115. Lysophospholipase L2 (2-acylglycerophosphoethanolamine, n-C14:0), EC 3.1.1.5
   H2O + 2-Acyl-sn-glycero-3-phosphoethanolamine tetradecanoyl => H+ + Glycerophosphoethanolamine + Myristic acid  (cytosol)

116. Phospholipase A2 (phosphatidylethanolamine, n-C14:0) (periplasm), EC 3.1.1.4
   H2O + phosphatidylethanolamine ditetradecanoyl => H+ + Myristic acid + 1-Acyl-sn-glycero-3-phosphoethanolamine tetradecanoyl  (cytosol)

117. Lysophospholipase L1 (2-acylglycerophosphoethanolamine, n-C14:0) (periplasm), EC 3.1.1.5
   H2O + 1-Acyl-sn-glycero-3-phosphoethanolamine tetradecanoyl => H+ + Glycerophosphoethanolamine + Myristic acid  (cytosol)

118. Phospholipase A1 (phosphatidate, n-C14:0) (periplasm), EC 3.1.1.32
   H2O + 1,2-ditetradecanoyl-sn-glycerol 3-phosphate => H+ + Myristic acid + 2-tetradecanoyl-sn-glycerol 3-phosphate  (cytosol)

119. Lysophospholipase L2 (2-acylglycerophosphotidate, n-C14:0), EC 3.1.1.5
   H2O + 2-tetradecanoyl-sn-glycerol 3-phosphate => H+ + Glycerol-3-phosphate + Myristic acid  (cytosol)

120. glycerol-3-phosphate acyltransferase (C16:0), EC 2.3.1.15
   Glycerol-3-phosphate + Palmitoyl-ACP => ACP + 1-hexadecanoyl-sn-glycerol 3-phosphate  (cytosol)

121. 1-hexadecanoyl-sn-glycerol 3-phosphate O-acyltransferase (n-C16:0), EC 2.3.1.51
   Palmitoyl-ACP + 1-hexadecanoyl-sn-glycerol 3-phosphate => ACP + 1,2-dihexadecanoyl-sn-glycerol 3-phosphate  (cytosol)

122. CDP-diacylglycerol synthetase (n-C16:0), EC 2.7.7.41
   CTP + 1,2-dihexadecanoyl-sn-glycerol 3-phosphate <=> PPi + CDP-1,2-dihexadecanoylglycerol  (cytosol)

123. Phosphatidylglycerol synthase (n-C16:0), EC 2.7.8.5
   Glycerol-3-phosphate + CDP-1,2-dihexadecanoylglycerol => CMP + Phosphatidylglycerophosphate dihexadecanoyl  (cytosol)

124. phosphatidylglycerol phosphate phosphatase (n-C16:0), EC 3.1.3.27
   H2O + Phosphatidylglycerophosphate dihexadecanoyl => Phosphate + H+ + Phosphatidylglycerol dihexadecanoyl  (cytosol)

125. Phospholipase A1 (phosphatidylglycerol, n-C16:0) (periplasm), EC 3.1.1.32
   H2O + Phosphatidylglycerol dihexadecanoyl => H+ + Palmitate + 2-Acyl-sn-glycero-3-phosphoglycerol hexadecanoyl  (cytosol)

126. Lysophospholipase L2 (2-acylglycerophosphoglycerol, n-C16:0), EC 3.1.1.5
   H2O + 2-Acyl-sn-glycero-3-phosphoglycerol hexadecanoyl => H+ + Palmitate + Glycerophosphoglycerol  (cytosol)

127. Phospholipase A2 (phosphatidylglycerol, n-C16:0) (periplasm), EC 3.1.1.4
   H2O + Phosphatidylglycerol dihexadecanoyl => H+ + Palmitate + 1-Acyl-sn-glycero-3-phosphoglycerol hexadecanoyl  (cytosol)

128. Lysophospholipase L1 (2-acylglycerophosphoglycerol, n-C16:0) (periplasm), EC 3.1.1.5
   H2O + 1-Acyl-sn-glycero-3-phosphoglycerol hexadecanoyl => H+ + Palmitate + Glycerophosphoglycerol  (cytosol)

129. Phosphatidylserine syntase (n-C16:0), EC 2.7.8.8
   L-Serine + CDP-1,2-dihexadecanoylglycerol => CMP + H+ + phosphatidylserine dihexadecanoyl  (cytosol)

130. Phosphatidylserine decarboxylase (n-C16:0), EC 4.1.1.65
   2 H+ + phosphatidylserine dihexadecanoyl <=> CO2 + phosphatidylethanolamine dihexadecanoyl  (cytosol)

131. Phospholipase A1 (phosphatidylethanolamine, n-C16:0) (periplasm), EC 3.1.1.32
   H2O + phosphatidylethanolamine dihexadecanoyl => H+ + Palmitate + 2-Acyl-sn-glycero-3-phosphoethanolamine (n-C16:0)  (cytosol)

132. Lysophospholipase L2 (2-acylglycerophosphoethanolamine, n-C16:0), EC 3.1.1.5
   H2O + 2-Acyl-sn-glycero-3-phosphoethanolamine (n-C16:0) => H+ + Palmitate + Glycerophosphoethanolamine  (cytosol)

133. Phospholipase A2 (phosphatidylethanolamine, n-C16:0) (periplasm), EC 3.1.1.4
   H2O + phosphatidylethanolamine dihexadecanoyl => H+ + Palmitate + 1-Acyl-sn-glycero-3-phosphoethanolamine hexadecanoyl  (cytosol)

134. Lysophospholipase L1 (2-acylglycerophosphoethanolamine, n-C16:0) (periplasm), EC 3.1.1.5
   H2O + 1-Acyl-sn-glycero-3-phosphoethanolamine hexadecanoyl => H+ + Palmitate + Glycerophosphoethanolamine  (cytosol)

135. Phospholipase A1 (phosphatidate, n-C16:0) (periplasm), EC 3.1.1.32
   H2O + 1,2-dihexadecanoyl-sn-glycerol 3-phosphate => H+ + Palmitate + 2-hexadecanoyl-sn-glycerol 3-phosphate  (cytosol)

136. Lysophospholipase L2 (2-acylglycerophosphotidate, n-C16:0), EC 3.1.1.5
   H2O + 2-hexadecanoyl-sn-glycerol 3-phosphate => H+ + Glycerol-3-phosphate + Palmitate  (cytosol)

137. glycerol-3-phosphate acyltransferase (C16:1), EC 2.3.1.15
   Glycerol-3-phosphate + Hexadecenoyl-ACP => ACP + 1-hexadec-9-enoyl-sn-glycerol 3-phosphate  (cytosol)

138. 1-hexadec-7-enoyl-sn-glycerol 3-phosphate O-acyltransferase (n-C16:1), EC 2.3.1.51
   Hexadecenoyl-ACP + 1-hexadec-9-enoyl-sn-glycerol 3-phosphate => ACP + 1,2-dihexadec-9-enoyl-sn-glycerol 3-phosphate  (cytosol)

139. CDP-diacylglycerol synthetase (n-C16:1), EC 2.7.7.41
   CTP + 1,2-dihexadec-9-enoyl-sn-glycerol 3-phosphate <=> PPi + CDP-1,2-dihexadec-9-enoylglycerol  (cytosol)

140. Phosphatidylglycerol synthase (n-C16:1), EC 2.7.8.5
   Glycerol-3-phosphate + CDP-1,2-dihexadec-9-enoylglycerol <=> CMP + Phosphatidylglycerophosphate dihexadec-9-enoyl  (cytosol)

141. phosphatidylglycerol phosphate phosphatase (n-C16:1), EC 3.1.3.27
   H2O + Phosphatidylglycerophosphate dihexadec-9-enoyl => Phosphate + H+ + Phosphatidylglycerol dihexadec-9-enoyl  (cytosol)

142. Phospholipase A1 (phosphatidylglycerol, n-C16:1) (periplasm), EC 3.1.1.32
   H2O + Phosphatidylglycerol dihexadec-9-enoyl => H+ + hexadecenoate + 2-Acyl-sn-glycero-3-phosphoglycerol hexadec-9-enoyl  (cytosol)

143. fatty-acid-CoA ligase (hexadecenoate transport via vectoral Co-A coupling), EC 6.2.1.3
   ATP + CoA + H+ + hexadecenoate => PPi + AMP + Hexadecenoyl-CoA  (cytosol)

144. Lysophospholipase L2 (2-acylglycerophosphoglycerol, n-C16:1), EC 3.1.1.5
   H2O + 2-Acyl-sn-glycero-3-phosphoglycerol hexadec-9-enoyl => H+ + Glycerophosphoglycerol + hexadecenoate  (cytosol)

145. Phospholipase A2 (phosphatidylglycerol, n-C16:1) (periplasm), EC 3.1.1.4
   H2O + Phosphatidylglycerol dihexadec-9-enoyl => H+ + hexadecenoate + 1-Acyl-sn-glycero-3-phosphoglycerol hexadec-9-enoyl  (cytosol)

146. Lysophospholipase L1 (2-acylglycerophosphoglycerol, n-C16:1) (periplasm), EC 3.1.1.5
   H2O + 1-Acyl-sn-glycero-3-phosphoglycerol hexadec-9-enoyl => H+ + Glycerophosphoglycerol + hexadecenoate  (cytosol)

147. Phosphatidylserine syntase (n-C16:1), EC 2.7.8.8
   L-Serine + CDP-1,2-dihexadec-9-enoylglycerol => CMP + H+ + phosphatidylserine dihexadec-9-enoyl  (cytosol)

148. Phosphatidylserine decarboxylase (n-C16:1), EC 4.1.1.65
   2 H+ + phosphatidylserine dihexadec-9-enoyl <=> CO2 + phosphatidylethanolamine dihexadec-9enoyl  (cytosol)

149. Phospholipase A1 (phosphatidylethanolamine, n-C16:1) (periplasm), EC 3.1.1.32
   H2O + phosphatidylethanolamine dihexadec-9enoyl => H+ + hexadecenoate + 2-Acyl-sn-glycero-3-phosphoethanolamine hexadec-9-enoyl  (cytosol)

150. Lysophospholipase L2 (2-acylglycerophosphoethanolamine, n-C16:1), EC 3.1.1.5
   H2O + 2-Acyl-sn-glycero-3-phosphoethanolamine hexadec-9-enoyl => H+ + Glycerophosphoethanolamine + hexadecenoate  (cytosol)

151. Phospholipase A2 (phosphatidylethanolamine, n-C16:1) (periplasm), EC 3.1.1.4
   H2O + phosphatidylethanolamine dihexadec-9enoyl => H+ + hexadecenoate + 1-Acyl-sn-glycero-3-phosphoethanolamine hexadec-9-enoyl  (cytosol)

152. Lysophospholipase L1 (2-acylglycerophosphoethanolamine, n-C16:1) (periplasm), EC 3.1.1.5
   H2O + 1-Acyl-sn-glycero-3-phosphoethanolamine hexadec-9-enoyl => H+ + Glycerophosphoethanolamine + hexadecenoate  (cytosol)

153. Phospholipase A1 (phosphatidate, n-C16:1) (periplasm), EC 3.1.1.32
   H2O + 1,2-dihexadec-9-enoyl-sn-glycerol 3-phosphate => H+ + hexadecenoate + 2-hexadec-9-enoyl-sn-glycerol 3-phosphate  (cytosol)

154. Lysophospholipase L2 (2-acylglycerophosphotidate, n-C16:1), EC 3.1.1.5
   H2O + 2-hexadec-9-enoyl-sn-glycerol 3-phosphate => H+ + Glycerol-3-phosphate + hexadecenoate  (cytosol)

155. glycerol-3-phosphate acyltransferase (C18:0), EC 2.3.1.15
   Glycerol-3-phosphate + Octadecanoyl-ACP => ACP + 1-octadecanoyl-sn-glycerol 3-phosphate  (cytosol)

156. 1-octadecanoyl-sn-glycerol 3-phosphate O-acyltransferase (n-C18:0), EC 2.3.1.51
   Octadecanoyl-ACP + 1-octadecanoyl-sn-glycerol 3-phosphate => ACP + 1,2-dioctadecanoyl-sn-glycerol 3-phosphate  (cytosol)

157. Phospholipase A1 (phosphatidate, n-C18:0) (periplasm), EC 3.1.1.32
   H2O + 1,2-dioctadecanoyl-sn-glycerol 3-phosphate => H+ + ocdca + 2-octadecanoyl-sn-glycerol 3-phosphate  (cytosol)

158. Lysophospholipase L2 (2-acylglycerophosphotidate, n-C18:0), EC 3.1.1.5
   H2O + 2-octadecanoyl-sn-glycerol 3-phosphate => H+ + Glycerol-3-phosphate + ocdca  (cytosol)

159. Phosphatidylglycerol synthase (n-C12:0), EC 2.7.8.5
   Glycerol-3-phosphate + CDP-1,2-didodecanoylglycerol <=> CMP + Phosphatidylglycerophosphate didodecanoyl  (cytosol)

160. phosphatidylglycerol phosphate phosphatase (n-C14:0), EC 3.1.3.27
   H2O + Phosphatidylglycerophosphate didodecanoyl => Phosphate + H+ + Phosphatidylglycerol didodecanoyl  (cytosol)

161. Phospholipase A1 (phosphatidylglycerol, n-C12:0) (periplasm), EC 3.1.1.32
   H2O + Phosphatidylglycerol didodecanoyl => H+ + ddca + 2-Acyl-sn-glycero-3-phosphoglycerol dodecanoyl  (cytosol)

162. fatty-acid-CoA ligase (dodecanoate transport via vectoral Co-A coupling), EC 6.2.1.3
   ATP + CoA + H+ + ddca => PPi + AMP + Lauroyl-CoA  (cytosol)

163. Lysophospholipase L2 (2-acylglycerophosphoglycerol, n-C12:0), EC 3.1.1.5
   H2O + 2-Acyl-sn-glycero-3-phosphoglycerol dodecanoyl => H+ + ddca + Glycerophosphoglycerol  (cytosol)

164. Phospholipase A2 (phosphatidylglycerol, n-C12:0) (periplasm), EC 3.1.1.4
   H2O + Phosphatidylglycerol didodecanoyl => H+ + ddca + 1-Acyl-sn-glycero-3-phosphoglycerol dodecanoyl  (cytosol)

165. Lysophospholipase L1 (2-acylglycerophosphoglycerol, n-C12:0) (periplasm), EC 3.1.1.5
   H2O + 1-Acyl-sn-glycero-3-phosphoglycerol dodecanoyl => H+ + ddca + Glycerophosphoglycerol  (cytosol)

166. Phosphatidylglycerol synthase (n-C14:1), EC 2.7.8.5
   Glycerol-3-phosphate + CDP-1,2-ditetradec-7-enoylglycerol <=> CMP + Phosphatidylglycerophosphate ditetradec-7-enoyl  (cytosol)

167. phosphatidylglycerol phosphate phosphatase (n-C14:1), EC 3.1.3.27
   H2O + Phosphatidylglycerophosphate ditetradec-7-enoyl => Phosphate + H+ + Phosphatidylglycerol ditetradec-7-enoyl  (cytosol)

168. Phospholipase A1 (phosphatidylglycerol, n-C14:1) (periplasm), EC 3.1.1.32
   H2O + Phosphatidylglycerol ditetradec-7-enoyl => H+ + tetradecenoate + 2-Acyl-sn-glycero-3-phosphoglycerol tetradec-7-enoyl  (cytosol)

169. fatty-acid-CoA ligase (tetradecenoate transport via vectoral Co-A coupling), EC 6.2.1.3
   ATP + CoA + H+ + tetradecenoate => PPi + AMP + Tetradecenoyl-CoA  (cytosol)

170. Lysophospholipase L2 (2-acylglycerophosphoglycerol, n-C14:1), EC 3.1.1.5
   H2O + 2-Acyl-sn-glycero-3-phosphoglycerol tetradec-7-enoyl => H+ + Glycerophosphoglycerol + tetradecenoate  (cytosol)

171. Phospholipase A2 (phosphatidylglycerol, n-C14:1) (periplasm), EC 3.1.1.4
   H2O + Phosphatidylglycerol ditetradec-7-enoyl => H+ + tetradecenoate + 1-Acyl-sn-glycero-3-phosphoglycerol tetradec-7-enoyl  (cytosol)

172. Lysophospholipase L1 (2-acylglycerophosphoglycerol, n-C14:1) (periplasm), EC 3.1.1.5
   H2O + 1-Acyl-sn-glycero-3-phosphoglycerol tetradec-7-enoyl => H+ + Glycerophosphoglycerol + tetradecenoate  (cytosol)

173. Phosphatidylglycerol synthase (n-C18:1), EC 2.7.8.5
   Glycerol-3-phosphate + CDP-1,2-dioctadec-11-enoylglycerol <=> CMP + Phosphatidylglycerophosphate dioctadec-11-enoyl  (cytosol)

174. phosphatidylglycerol phosphate phosphatase (n-C18:1), EC 3.1.3.27
   H2O + Phosphatidylglycerophosphate dioctadec-11-enoyl => Phosphate + H+ + Phosphatidylglycerol dioctadec-11-enoyl  (cytosol)

175. Phospholipase A1 (phosphatidylglycerol, n-C18:1) (periplasm), EC 3.1.1.32
   H2O + Phosphatidylglycerol dioctadec-11-enoyl => H+ + octadecenoate + 2-Acyl-sn-glycero-3-phosphoglycerol octadec-11-enoyl  (cytosol)

176. Lysophospholipase L2 (2-acylglycerophosphoglycerol, n-C18:1), EC 3.1.1.5
   H2O + 2-Acyl-sn-glycero-3-phosphoglycerol octadec-11-enoyl => H+ + Glycerophosphoglycerol + octadecenoate  (cytosol)